Integrated stress response (ISR) signaling pathway - Herbinix luporum
KEGG pathway hsd04156
Organism: Herbinix luporum (Prokaryotes > Bacteria > Clostridia > Herbinix)
Derived from the reference map by orthology, which does not show that the pathway is active here.
Class: Cellular Processes > Cell growth and death

## Genes
SD1D_1831: hypothetical protein [K04079]
SD1D_0019: tRNA-Met [K14230]
SD1D_0189: tRNA-Met [K14230]
SD1D_0574: tRNA-Met [K14230]
SD1D_2159: tRNA-Met [K14230]
dnaK (SD1D_1035): Chaperone protein DnaK [K04043]
groL (SD1D_1965): 60 kDa chaperonin [K04077; EC 5.6.1.7]
